Organism: Coffea canephora
Source: MapMan bin assignment (PLAZA 5.0)

Genes assigned to this bin (3):
- Cc00_g11600
- Cc11_g02560
- Cc02_g25310

MapMan bin: Protein biosynthesis > ribosome biogenesis > small ribosomal subunit (SSU) > SSU proteome > component RPS7
Identifier: 17.1.3.1.8
Parent bin: Protein biosynthesis > ribosome biogenesis > small ribosomal subunit (SSU) > SSU proteome
